Solute transport > carrier-mediated transport > BART superfamily > BASS family > small solute transporter (BASS)
Oryza brachyantha, MapMan bin assignment (PLAZA 5.0)

Identifier: 24.2.5.1.2
Parent bin: Solute transport > carrier-mediated transport > BART superfamily > BASS family

Genes assigned to this bin (1):
- LOC102706355 (probable sodium/metabolite cotransporter BASS4, chloroplastic)
